Organism: Aliikangiella marina. Proteins placed by automatic annotation (unreviewed entries).

Sub-pathway: 1-deoxy-D-xylulose 5-phosphate from D-glyceraldehyde 3-phosphate and pyruvate
Step 1 of 1: 1-deoxy-D-xylulose-5-phosphate synthase (EC 2.2.1.7). Genes: dxs (FLL45_13375, A0A545T9G4)
  D-glyceraldehyde 3-phosphate + pyruvate + H(+) = 1-deoxy-D-xylulose 5-phosphate + CO2 [RHEA:12605]

Pathway: 1-deoxy-D-xylulose 5-phosphate biosynthesis (metabolic intermediate biosynthesis) in Aliikangiella marina.
